# DNA damage response > homologous recombination repair (HR) > Smc5-Smc6 complex > NSE1-NSE3-NSE4 subcomplex > component NSE3

Organism: Avicennia marina
Source: MapMan bin assignment (PLAZA 5.0)

Genes assigned to this bin (1):
- MSTRG.28166

Identifier: 14.3.6.2.3
Parent bin: DNA damage response > homologous recombination repair (HR) > Smc5-Smc6 complex > NSE1-NSE3-NSE4 subcomplex
